Organism: Anseongella ginsenosidimutans. Proteins placed by automatic annotation (unreviewed entries).

Member: glycerol-3-phosphate dehydrogenase [NAD(P)(+)] (EC 1.1.1.94); glycerol-3-phosphate dehydrogenase (NAD(+)) (EC 1.1.1.8). Genes: gpsA (EDD80_107109, A0A4V2UTK9)
  sn-glycerol 3-phosphate + NAD(+) = dihydroxyacetone phosphate + NADH + H(+) [RHEA:11092]
  sn-glycerol 3-phosphate + NADP(+) = dihydroxyacetone phosphate + NADPH + H(+) [RHEA:11096]

Pathway: glycerophospholipid metabolism (membrane lipid metabolism) in Anseongella ginsenosidimutans.
